Pathway: Phosphotransferase system (PTS) - Metabacillus endolithicus
KEGG pathway menl02060
Organism: Metabacillus endolithicus (Prokaryotes > Bacteria > Bacilli > Metabacillus)
Derived from the reference map by orthology, which does not show that the pathway is active here.
Class: Environmental Information Processing > Membrane transport

The phosphoenolpyruvate (PEP)-dependent phosphotransferase system (PTS) is a major mechanism used by bacteria for uptake of carbohydrates, particularly hexoses, hexitols, and disaccharides, where the source of energy is from PEP. The PTS consists of two general components, enzyme I (EI) and histidine phosphocarrier protein (HPr), and of membrane-bound sugar specific permeases (enzymes II). Each enzyme II (EII) complex consists of one or two hydrophobic integral membrane domains (domains C and D) and two hydrophilic domains (domains A and B). EII complexes may exist as distinct proteins or as a single multidomain protein. The PTS catalyzes the uptake of carbohydrates and their conversion into their respective phosphoesters during transport. There are four successive phosphoryl transfers in the PTS. Initial autophosphorylation of EI, using PEP as a substrate, is followed by transfer of the phosphoryl group from EI to HPr. EIIA catalyzes the self-phosphoryl transfer from HPr after which the phosphoryl group is transferred to histidine or cysteine residues of EIIB. The sugar is transported through the membrane-bound EIIC and is phosphorylated by the appropriate sugar-specific EIIB.

Interactions and regulation (reference wiring, genes placed by orthology)
Key: -> activation, -| inhibition, => induced expression, =| repressed expression, --- binding, -+- dissociation, ..> indirect effect, -/- lost interaction, ... state change.
ptsP -> MVE64_10085 [ptsH] group (MVE64_10085 [ptsH], MVE64_18755 [ptsH], MVE64_22070 [ptsH], MVE64_25775 [ptsH], MVE64_03700 [ptsH]) (phosphorylation)
MVE64_10085 [ptsH] group -> MVE64_09445 [bglF]; MVE64_10050 [cmtB]; the complex of MVE64_10100 [srlE] + MVE64_10095 [srlB] + MVE64_10105 [srlA]; ptsG; MVE64_19060 [manP] (phosphorylation)
ptsG is linked to D-Glucose 6-phosphate (relation type not given)
MVE64_09445 [bglF] is linked to Arbutin 6-phosphate/Salicin 6-phosphate (relation type not given)
The complex of MVE64_10100 [srlE] + MVE64_10095 [srlB] + MVE64_10105 [srlA] is linked to Sorbitol 6-phosphate (relation type not given)
MVE64_19060 [manP] -> D-Mannose 6-phosphate (phosphorylation)
MVE64_10050 [cmtB] is linked to D-Mannitol 1-phosphate (relation type not given)
MVE64_10085 [ptsH] group -> MVE64_22565 [fruA] (phosphorylation)
pfkB is linked to beta-D-Fructose 1,6-bisphosphate (relation type not given)
D-Glucose/D-Glucoside is linked to ptsG (relation type not given)
Arbutin/Salicin is linked to MVE64_09445 [bglF] (relation type not given)
D-Sorbitol is linked to the complex of MVE64_10100 [srlE] + MVE64_10095 [srlB] + MVE64_10105 [srlA] (relation type not given)
Mannitol is linked to MVE64_10050 [cmtB] (relation type not given)
D-Mannose -> MVE64_19060 [manP] (phosphorylation)

Genes
ptsP (MVE64_22075): phosphoenolpyruvate--protein phosphotransferase [K08483; EC 2.7.3.9]
MVE64_10085: phosphocarrier protein HPr [K02784]
MVE64_18755: HPr family phosphocarrier protein [K02784]
MVE64_22070: phosphocarrier protein HPr [K02784]
MVE64_25775: HPr family phosphocarrier protein [K02784]
MVE64_03700: phosphocarrier protein HPr [K02784]
ptsG (MVE64_22065): glucose-specific PTS transporter subunit IIBC [K20118; EC 2.7.1.199]
MVE64_09445: beta-glucoside-specific PTS transporter subunit IIABC [K02757; EC 2.7.1.-]
MVE64_19060: PTS fructose transporter subunit IIABC [K25814; EC 2.7.1.191]
MVE64_10050: PTS sugar transporter subunit IIA [K02798; EC 2.7.1.197]
MVE64_10095: PTS glucitol/sorbitol transporter subunit IIA [K02781; EC 2.7.1.198]
MVE64_10100: PTS glucitol/sorbitol transporter subunit IIB [K02782; EC 2.7.1.198]
MVE64_10105: PTS glucitol/sorbitol transporter subunit IIC [K02783]
MVE64_22565: fructose-specific PTS transporter subunit EIIC [K02770; EC 2.7.1.202]
pfkB (MVE64_22560): 1-phosphofructokinase [K00882; EC 2.7.1.56]
